Phase II - Conjugation of compounds

Organism: Danio rerio
Source: Reactome R-DRE-156580; GO: xenobiotic metabolic process (GO:0006805)

Inferred computationally, by protein orthology, from the curated human pathway; names of forms and residue numbers follow that pathway's proteins.

References, PMID: 11805192

Part of: Biological oxidations
Sub-pathways:
- Amino Acid conjugation
- Cytosolic sulfonation of small molecules
- Glutathione conjugation
- Glucuronidation
- Acetylation
- Methylation

Genes (sub-pathways included) (60): A0A0R4IHR0, F1RC64, F8W3T7, F8W5P0, abhd10b, abhd14b, acsm3, ahcy, akr1a1b, as3mt, bpnt2, chac1, chac2, cndp2, comta, cyp1a, esd, ggcta, ggt5a, gsta.1, gstk1, gstm.1, gstm.2, gstm.3, gsto1, gsto2, gstp1.2, gstt1a, gstt1b, gstz1, hemk2, mat1a, mat2aa, mat2b, mgst1.2, mgst2, mgst3a, mtr, mtrr, oplah, si:dkey-78a14.4, slc35d1a, sult1st1, sult1st2, sult1st3, sult1st5, sult1st6, sult1st7, sult2st1, sult2st2, sult2st3, sult4a1, sult6b1, tpmt.1, trmt112, ugdh, uxs1, zgc:101040, zgc:103601, zgc:64002